EMBL GEMs Nonomuraea coxensis DSM 45129: Fatty acid activation
Organism: Nonomuraea coxensis DSM 45129
6 reactions and 8 genes.
The model file names no subsystems; reactions are grouped by the subsystem or pathway that their identifiers have in BiGG, VMH, KEGG or MetaCyc, so a group may be only a fragment of its pathway.

1. Fatty acid  CoA ligase  hexadecanoate, EC 6.2.1.3
   ATP + CoA + Hexadecanoate (n-C16:0) → AMP + Palmitoyl-CoA (n-C16:0CoA) + Diphosphate  (cytosol)
   Genes: WP_020540385.1 or WP_020542789.1 or WP_020543196.1 or WP_020543267.1 or WP_020543544.1 or WP_020543625.1 or WP_020544566.1 or WP_026215139.1

2. Fatty acid  CoA ligase  hexadecenoate
   ATP + CoA + Hexadecenoate (n-C16:1) → AMP + Hexadecenoyl-CoA (n-C16:1CoA) + Diphosphate  (cytosol)
   Genes: WP_020540385.1 or WP_020542789.1 or WP_020543196.1 or WP_020543267.1 or WP_020543625.1 or WP_020544566.1

3. Fatty acid  CoA ligase  octadecanoate, EC 6.2.1.3
   ATP + CoA + Octadecanoate (n-C18:0) → AMP + Diphosphate + Stearoyl-CoA (n-C18:0CoA)  (cytosol)
   Genes: WP_020542789.1 or WP_020543625.1

4. Fatty acid  CoA ligase  octadecenoate
   ATP + CoA + Octadecenoate (n-C18:1) → AMP + Octadecenoyl-CoA (n-C18:1CoA) + Diphosphate  (cytosol)
   Genes: WP_020540385.1 or WP_020542789.1 or WP_020543196.1 or WP_020543267.1 or WP_020543625.1 or WP_020544566.1

5. Fatty-acid--CoA ligase
   ATP + CoA + Arachidic acid → AMP + Diphosphate + Arachidyl coenzyme A  (cytosol)
   Genes: WP_020542789.1 or WP_020543625.1

6. Fatty-acid--CoA ligase (octanoate), EC 6.2.1.3
   ATP + CoA + Octanoate (n-C8:0) → AMP + Octanoyl-CoA (n-C8:0CoA) + Diphosphate  (cytosol)
   Genes: WP_020542789.1 or WP_020543625.1